One subsystem of EMBL GEMs Magnetospirillum moscoviense BB 1, a genome-scale metabolic model of Magnetospirillum moscoviense BB 1: 13 reactions and 18 genes.
The model file names no subsystems; reactions are grouped by the subsystem or pathway that their identifiers have in BiGG, VMH, KEGG or MetaCyc, so a group may be only a fragment of its pathway.

1. Aspartate kinase, EC 2.7.2.4
   L-Aspartate + ATP <=> 4-Phospho-L-aspartate + ADP  (cytosol)
   Genes: WP_068504145.1

2. Aspartate-semialdehyde dehydrogenase, EC 1.2.1.11
   L-Aspartate 4-semialdehyde + NADP+ + Phosphate <=> 4-Phospho-L-aspartate + H+ + NADPH  (cytosol)
   Genes: WP_068500568.1

3. L-allo-threonine dehydrogenase, EC 1.1.1.381
   L-Allo-threonine + NADP+ <=> L-2-Amino-3-oxobutanoate + H+ + NADPH  (cytosol)
   Genes: WP_068500940.1 or WP_068503715.1

4. Homoserine dehydrogenase (NADPH), EC 1.1.1.3
   L-Homoserine + NADP+ <=> L-Aspartate 4-semialdehyde + H+ + NADPH  (cytosol)
   Genes: WP_068499604.1

5. Dihydrodipicolinate synthase
   L-Aspartate 4-semialdehyde + Pyruvate => 2,3-Dihydrodipicolinate + H+ + 2 H2O  (cytosol)
   Genes: WP_068497188.1 or WP_068503684.1

6. Dihydrodipicolinate reductase (NADPH), EC 1.3.1.26
   2,3-Dihydrodipicolinate + H+ + NADPH => NADP+ + 2,3,4,5-Tetrahydrodipicolinate  (cytosol)
   Genes: WP_068501830.1

7. Tetrahydrodipicolinate succinylase, EC 2.3.1.117
   H2O + Succinyl-CoA + 2,3,4,5-Tetrahydrodipicolinate => CoA + N-Succinyl-2-L-amino-6-oxoheptanedioate  (cytosol)
   Genes: WP_068497711.1 or WP_082910707.1

8. Succinyldiaminopimelate transaminase, EC 2.6.1.17
   2-Oxoglutarate + N-Succinyl-LL-2,6-diaminoheptanedioate <=> L-Glutamate + N-Succinyl-2-L-amino-6-oxoheptanedioate  (cytosol)
   Genes: WP_068501398.1 or WP_082910654.1 or WP_082910939.1

9. Homoserine kinase, EC 2.7.1.39
   ATP + L-Homoserine => ADP + H+ + O-Phospho-L-homoserine  (cytosol)
   Genes: WP_068497729.1

10. Threonine synthase, EC 4.2.3.1
   H2O + O-Phospho-L-homoserine => Phosphate + L-Threonine  (cytosol)
   Genes: WP_068504130.1

11. Succinyl-diaminopimelate desuccinylase, EC 3.5.1.18
   H2O + N-Succinyl-LL-2,6-diaminoheptanedioate => LL-2,6-Diaminoheptanedioate + Succinate  (cytosol)
   Genes: WP_068497713.1

12. Diaminopimelate epimerase, EC 5.1.1.7
   LL-2,6-Diaminoheptanedioate <=> Meso-2,6-Diaminoheptanedioate  (cytosol)
   Genes: WP_068496604.1

13. Diaminopimelate decarboxylase, EC 4.1.1.20
   Meso-2,6-Diaminoheptanedioate + H+ => CO2 + L-Lysine  (cytosol)
   Genes: WP_068496736.1

Subsystem: Threonine and Lysine Metabolism